A KEGG organism pathway
Organism: Phyllostomus hastatus (greater spear-nosed bat) (Eukaryotes > Animals > Mammals > Chiroptera)
The steps and any description are KEGG's general ones. This genome's genes are matched to them by orthology.

Reactions:
  L-Tyrosine => L-Tyrosyl-tRNA(Tyr). ATP + L-Tyrosine + tRNA(Tyr) <=> AMP + Diphosphate + L-Tyrosyl-tRNA(Tyr) (R02918, EC 6.1.1.1). Catalysed by tyrosyl-tRNA synthetase: YARS2 (123813029), YARS1 (123832324).
  L-Alanine => L-Alanyl-tRNA. ATP + L-Alanine + tRNA(Ala) <=> AMP + Diphosphate + L-Alanyl-tRNA (R03038, EC 6.1.1.7). Catalysed by alanyl-tRNA synthetase: AARS1 (123805991), AARS2 (123822192).
  L-Arginine => L-Arginyl-tRNA(Arg). ATP + L-Arginine + tRNA(Arg) <=> AMP + Diphosphate + L-Arginyl-tRNA(Arg) (R03646, EC 6.1.1.19). Catalysed by arginyl-tRNA synthetase: RARS1 (123811985), RARS2 (123821675).
  L-Asparagine => L-Asparaginyl-tRNA(Asn). ATP + L-Asparagine + tRNA(Asn) <=> AMP + Diphosphate + L-Asparaginyl-tRNA(Asn) (R03648, EC 6.1.1.22). Catalysed by asparaginyl-tRNA synthetase: NARS2 (123805497), NARS1 (123826412), 123827149.
  L-Asparaginyl-tRNA(Asn) => L-Aspartyl-tRNA(Asn). L-Asparaginyl-tRNA(Asn) + L-Glutamate + Orthophosphate + ADP <=> L-Aspartyl-tRNA(Asn) + L-Glutamine + ATP + H2O (R04212, EC 6.3.5.6). Catalysed by aspartyl-tRNA(Asn)/glutamyl-tRNA(Gln) amidotransferase subunit A: QRSL1 (123821974); aspartyl-tRNA(Asn)/glutamyl-tRNA(Gln) amidotransferase subunit B: GATB (123814122); aspartyl-tRNA(Asn)/glutamyl-tRNA(Gln) amidotransferase subunit C: GATC (123821702).
  L-Cysteine => L-Cysteinyl-tRNA(Cys). ATP + L-Cysteine + tRNA(Cys) <=> AMP + Diphosphate + L-Cysteinyl-tRNA(Cys) (R03650, EC 6.1.1.16). Catalysed by cysteinyl-tRNA synthetase: CARS1 (123807360), CARS2 (123807536).
  L-Glutamine => Glutaminyl-tRNA. ATP + L-Glutamine + tRNA(Gln) <=> AMP + Diphosphate + Glutaminyl-tRNA (R03652, EC 6.1.1.18). Catalysed by glutaminyl-tRNA synthetase: QARS1 (123830824).
  Glutaminyl-tRNA => L-Glutamyl-tRNA(Gln). Glutaminyl-tRNA + L-Glutamate + Orthophosphate + ADP <=> L-Glutamyl-tRNA(Gln) + L-Glutamine + ATP + H2O (R03905, EC 6.3.5.7). Catalysed by aspartyl-tRNA(Asn)/glutamyl-tRNA(Gln) amidotransferase subunit A: QRSL1; aspartyl-tRNA(Asn)/glutamyl-tRNA(Gln) amidotransferase subunit B: GATB; aspartyl-tRNA(Asn)/glutamyl-tRNA(Gln) amidotransferase subunit C: GATC.
  Glycine => Glycyl-tRNA(Gly). ATP + Glycine + tRNA(Gly) <=> AMP + Diphosphate + Glycyl-tRNA(Gly) (R03654, EC 6.1.1.14). Catalysed by glycyl-tRNA synthetase: GARS1 (123811976).
  L-Histidine => L-Histidyl-tRNA(His). ATP + L-Histidine + tRNA(His) <=> AMP + Diphosphate + L-Histidyl-tRNA(His) (R03655, EC 6.1.1.21). Catalysed by histidyl-tRNA synthetase: HARS1 (123806930), HARS2 (123812540).
  L-Isoleucine => L-Isoleucyl-tRNA(Ile). ATP + L-Isoleucine + tRNA(Ile) <=> AMP + Diphosphate + L-Isoleucyl-tRNA(Ile) (R03656, EC 6.1.1.5). Catalysed by isoleucyl-tRNA synthetase: IARS2 (123804960), IARS1 (123822648).
  L-Leucine => L-Leucyl-tRNA. ATP + L-Leucine + tRNA(Leu) <=> AMP + Diphosphate + L-Leucyl-tRNA (R03657, EC 6.1.1.4). Catalysed by leucyl-tRNA synthetase: LARS1 (123809999), LARS2 (123830715).
  L-Lysine => L-Lysyl-tRNA. ATP + L-Lysine + tRNA(Lys) <=> AMP + Diphosphate + L-Lysyl-tRNA (R03658, EC 6.1.1.6). Catalysed by lysyl-tRNA synthetase, class II: 123804713, KARS1 (123805780).
  L-Methionine => L-Methionyl-tRNA. ATP + L-Methionine + tRNA(Met) <=> AMP + Diphosphate + L-Methionyl-tRNA (R03659, EC 6.1.1.10). Catalysed by methionyl-tRNA synthetase: MARS1 (123812772), MARS2 (123824458).
  L-Methionyl-tRNA + 10-Formyltetrahydrofolate <=> Tetrahydrofolate + N-Formylmethionyl-tRNA (R03940, EC 2.1.2.9). Catalysed by methionyl-tRNA formyltransferase: MTFMT (123808294).
  L-Phenylalanine => L-Phenylalanyl-tRNA(Phe). ATP + L-Phenylalanine + tRNA(Phe) <=> AMP + Diphosphate + L-Phenylalanyl-tRNA(Phe) (R03660, EC 6.1.1.20). Catalysed by phenylalanyl-tRNA synthetase alpha chain: FARS2 (123820754), FARSA (123828192); phenylalanyl-tRNA synthetase beta chain: FARSB (123828185).
  L-Proline => L-Prolyl-tRNA(Pro). ATP + L-Proline + tRNA(Pro) <=> AMP + Diphosphate + L-Prolyl-tRNA(Pro) (R03661, EC 6.1.1.15). Catalysed by prolyl-tRNA synthetase: PARS2 (123831727); bifunctional glutamyl/prolyl-tRNA synthetase: EPRS1 (123833348).
  L-Serine => L-Seryl-tRNA(Ser). ATP + L-Serine + tRNA(Ser) <=> AMP + Diphosphate + L-Seryl-tRNA(Ser) (R03662, EC 6.1.1.11). Catalysed by seryl-tRNA synthetase: SARS1 (123804772), SARS2 (123823724).
  L-Threonine => L-Threonyl-tRNA(Thr). ATP + L-Threonine + tRNA(Thr) <=> AMP + Diphosphate + L-Threonyl-tRNA(Thr) (R03663, EC 6.1.1.3). Catalysed by threonyl-tRNA synthetase: TARS2 (123804428), TARS3 (123809799), TARS1 (123824886).
  L-Tryptophan => L-Tryptophanyl-tRNA(Trp). ATP + L-Tryptophan + tRNA(Trp) <=> AMP + Diphosphate + L-Tryptophanyl-tRNA(Trp) (R03664, EC 6.1.1.2). Catalysed by tryptophanyl-tRNA synthetase: WARS2 (123804413), WARS1 (123808109).
  L-Valine => L-Valyl-tRNA(Val). ATP + L-Valine + tRNA(Val) <=> AMP + Diphosphate + L-Valyl-tRNA(Val) (R03665, EC 6.1.1.9). Catalysed by valyl-tRNA synthetase: VARS2 (123810330), VARS1 (123810407).
  L-Aspartate => L-Aspartyl-tRNA(Asp). tRNA(Asp) + L-Aspartate + ATP <=> L-Aspartyl-tRNA(Asp) + Diphosphate + AMP (R05577, EC 6.1.1.12). Catalysed by aspartyl-tRNA synthetase: DARS2 (123818552); aspartyl-tRNA synthetase: DARS1 (123810359).
  L-Glutamate => L-Glutamyl-tRNA(Glu). tRNA(Glu) + L-Glutamate + ATP <=> L-Glutamyl-tRNA(Glu) + Diphosphate + AMP (R05578, EC 6.1.1.17). Catalysed by glutamyl-tRNA synthetase: EARS2 (123825402); bifunctional glutamyl/prolyl-tRNA synthetase: EPRS1.
  L-Serine => L-Seryl-tRNA(Sec). ATP + L-Serine + tRNA(Sec) <=> AMP + Diphosphate + L-Seryl-tRNA(Sec) (R08218, EC 6.1.1.11). Catalysed by seryl-tRNA synthetase: SARS1, SARS2.
  L-Seryl-tRNA(Sec) => O-Phosphoseryl-tRNA(Sec). L-Seryl-tRNA(Sec) + ATP <=> O-Phosphoseryl-tRNA(Sec) + ADP (R08223, EC 2.7.1.164). Catalysed by O-phosphoseryl-tRNA(Sec) kinase: PSTK (123828768).
  O-Phosphoseryl-tRNA(Sec) => L-Selenocysteinyl-tRNA(Sec). O-Phosphoseryl-tRNA(Sec) + Selenophosphoric acid + H2O <=> L-Selenocysteinyl-tRNA(Sec) + 2 Orthophosphate (R08224, EC 2.9.1.2). Catalysed by O-phospho-L-seryl-tRNASec:L-selenocysteinyl-tRNA synthase: SEPSECS (123815775).

This pathway is Aminoacyl-tRNA biosynthesis - Phyllostomus hastatus (greater spear-nosed bat).
KEGG pathway phas00970
Class: Genetic Information Processing > Translation
